Ethanolamine degradation in Pseudomonas abyssi

Class: Amine and polyamine degradation. Proteins placed by automatic annotation (unreviewed entries).

Member: ethanolamine ammonia-lyase (EC 4.3.1.7). Genes: eutC (ASB58_08910, A0A395R4Z2), eutB (ASB58_08915, A0A395R5S9)
  ethanolamine = acetaldehyde + NH4(+) [RHEA:15313]
